16bestgem Fragilariopsis cylindrus: fatty acid beta-oxidation I
Organism: Fragilariopsis cylindrus
6 reactions and 33 genes.

1. 2,3,4-saturated fatty acyl-CoA synthetase (ACYLCOASYN-RXN)
   a 2,3,4-saturated fatty acid + CoA + ATP → a 2,3,4-saturated fatty acyl CoA + diphosphate + AMP  (cytosol)
   Genes: (FRACYDRAFT_208444) or (FRACYDRAFT_259065) or (FRACYDRAFT_186644 and FRACYDRAFT_173378) or (FRACYDRAFT_229452 and FRACYDRAFT_215629 and FRACYDRAFT_250536) or (FRACYDRAFT_206834) or (FRACYDRAFT_269974)

2. acyl CoA dehydrogenase (ACYLCOADEHYDROG-RXN)
   a 2,3,4-saturated fatty acyl CoA + an oxidized electron-transfer flavoprotein + H+ → a (2E)-2-enoyl-CoA + a reduced electron-transfer flavoprotein  (cytosol)
   Genes: (FRACYDRAFT_233211) or (FRACYDRAFT_187779) or (FRACYDRAFT_291593) or (FRACYDRAFT_209569)

3. enoyl-CoA hydratase/isomerase (ENOYL-COA-DELTA-ISOM-RXN)
   a (3Z)-alk-3-enoyl-CoA ⇌ a (2E)-2-enoyl-CoA  (cytosol)
   Genes: (FRACYDRAFT_159942) or (FRACYDRAFT_207194) or (FRACYDRAFT_202663)

4. (3S)-3-hydroxyacyl-CoA hydro-lyase (ENOYL-COA-HYDRAT-RXN)
   a (2E)-2-enoyl-CoA + H2O → a 2,3,4-saturated (3S)-3-hydroxyacyl-CoA  (cytosol)
   Genes: (FRACYDRAFT_183437) or (FRACYDRAFT_202663) or (FRACYDRAFT_207731) or (FRACYDRAFT_223467) or (FRACYDRAFT_202663 and FRACYDRAFT_193150) or (FRACYDRAFT_193150) or (FRACYDRAFT_159942) or (FRACYDRAFT_207194) or (FRACYDRAFT_219878) or (FRACYDRAFT_267167) or (FRACYDRAFT_243934) or (FRACYDRAFT_273959)

5. (S)-3-hydroxyacyl-CoA:NAD+ oxidoreductase (OHACYL-COA-DEHYDROG-RXN)
   a 2,3,4-saturated (3S)-3-hydroxyacyl-CoA + NAD+ → a 2,3,4-saturated 3-oxoacyl-CoA + NADH + H+  (cytosol)
   Genes: (FRACYDRAFT_207731) or (FRACYDRAFT_229426) or (FRACYDRAFT_183437) or (FRACYDRAFT_270026) or (FRACYDRAFT_243934) or (FRACYDRAFT_184125) or (FRACYDRAFT_180727) or (FRACYDRAFT_207194) or (FRACYDRAFT_264261) or (FRACYDRAFT_242051)

6. 2-methylacetoacetyl-CoA thiolase [misleading] (KETOACYLCOATHIOL-RXN)
   a 2,3,4-saturated 3-oxoacyl-CoA + CoA → a 2,3,4-saturated fatty acyl CoA + acetyl-CoA  (cytosol)
   Genes: (FRACYDRAFT_207731) or (FRACYDRAFT_183437) or (FRACYDRAFT_268162) or (FRACYDRAFT_207546) or (FRACYDRAFT_274265) or (FRACYDRAFT_242051)